Organism: Homo sapiens

Predicted complexes listed under this subunit:
ZFAND6, [this subunit] [hu.MAP]
ARHGAP17, [this subunit] [hu.MAP2]
TRIP10, ARHGAP44, FNBP1L, ARHGAP17, [this subunit] [hu.MAP3]

Subunit: SH3BP1